Organism: Punica granatum
Source: MapMan bin assignment (PLAZA 5.0)

Genes assigned to this bin (1):
- PGR102G1644

MapMan bin: Cell cycle organisation > organellar DNA replication > genome stability maintenance > RecA-activity effector (RadA)
Identifier: 13.5.8.4
Parent bin: Cell cycle organisation > organellar DNA replication > genome stability maintenance
